Organism: Citrus clementina
Source: MapMan bin assignment (PLAZA 5.0)

Genes assigned to this bin (1):
- LOC18041535 (protein YIPF1 homolog)

MapMan bin: Vesicle trafficking > exocytic trafficking > secretory vesicle trafficking > ECHIDNA-YIP trafficking complex > component YIP5
Identifier: 22.5.3.2.3
Parent bin: Vesicle trafficking > exocytic trafficking > secretory vesicle trafficking > ECHIDNA-YIP trafficking complex
